Organism: Hyphomicrobium sulfonivorans. Proteins placed by automatic annotation (unreviewed entries).

Other members. Genes: APY04_2053 (A0A109BE40)

Pathway: S-adenosyl-L-methionine biosynthesis (amino-acid biosynthesis) in Hyphomicrobium sulfonivorans.
